Organism: Jiella endophytica. Proteins placed by automatic annotation (unreviewed entries).

Sub-pathway: GMP from guanine
Step 1 of 1: hypoxanthine phosphoribosyltransferase (EC 2.4.2.8); xanthine phosphoribosyltransferase (EC 2.4.2.22). Genes: gpt (E3C22_19480, A0A4Y8RCQ7)
  IMP + diphosphate = hypoxanthine + 5-phospho-alpha-D-ribose 1-diphosphate [RHEA:17973]
  GMP + diphosphate = guanine + 5-phospho-alpha-D-ribose 1-diphosphate [RHEA:25424]
  XMP + diphosphate = xanthine + 5-phospho-alpha-D-ribose 1-diphosphate [RHEA:10800]

Pathway: GMP biosynthesis via salvage pathway (purine metabolism) in Jiella endophytica.
